Glycerol degradation via glycerol kinase pathway in Halomonas heilongjiangensis

Class: Polyol metabolism. Proteins placed by automatic annotation (unreviewed entries).

Sub-pathway: sn-glycerol 3-phosphate from glycerol
Step 1 of 1: glycerol kinase (EC 2.7.1.30). Genes: glpK (C1H66_16060, A0A2N7TIY1)
  glycerol + ATP = sn-glycerol 3-phosphate + ADP + H(+) [RHEA:21644]
